Organism: Pseudonocardia hierapolitana. Proteins placed by automatic annotation (unreviewed entries).

Sub-pathway: pyridoxal 5'-phosphate from pyridoxine 5'-phosphate
Step 1 of 1: pyridoxal 5'-phosphate synthase (EC 1.4.3.5). Genes: pdxH (FHX44_112656, A0A561SPI8)
  pyridoxine 5'-phosphate + O2 = pyridoxal 5'-phosphate + H2O2 [RHEA:15149]
  pyridoxamine 5'-phosphate + O2 + H2O = pyridoxal 5'-phosphate + H2O2 + NH4(+) [RHEA:15817]

Pathway: pyridoxal 5'-phosphate salvage (cofactor metabolism) in Pseudonocardia hierapolitana.
